Pathway: Teichoic acid biosynthesis - Citrifermentans bemidjiense
KEGG pathway gbm00552
Organism: Citrifermentans bemidjiense (Prokaryotes > Bacteria > Thermodesulfobacteriota > Citrifermentans)
Derived from the reference map by orthology, which does not show that the pathway is active here.
Class: Metabolism > Glycan biosynthesis and metabolism

Reactions:
- di-trans,poly-cis-Undecaprenyl diphosphate => di-trans,poly-cis-Undecaprenyl phosphate. di-trans,poly-cis-Undecaprenyl diphosphate + H2O <=> di-trans,poly-cis-Undecaprenyl phosphate + Orthophosphate (R05627, EC 3.6.1.27). Catalysed by undecaprenyl-diphosphatase: Gbem_2561, uppP (Gbem_3783); undecaprenyl-diphosphatase: Gbem_2151.
